One subsystem of AGORA2 Actinomyces hongkongensis HKU8, a genome-scale metabolic model of Actinomyces hongkongensis HKU8, version 2.01: 8 reactions and 9 genes.

1. adenylsuccinate lyase, EC 4.3.2.2
   N6-(1,2-Dicarboxyethyl)-AMP <-> AMP + Fumarate  (cytosol)
   Genes: BH719_RS06030

2. adenylosuccinate lyase, EC 4.3.2.2
   (S)-2-[5-Amino-1-(5-phospho-D-ribosyl)imidazole-4-carboxamido]succinate <-> 5-Amino-1-(5-Phospho-D-ribosyl)imidazole-4-carboxamide + Fumarate  (cytosol)
   Genes: BH719_RS06030

3. Glutamine Phosphoribosyldiphosphate Amidotransferase, EC 2.4.2.14
   L-glutamine + H2O + 5-Phospho-alpha-D-ribose 1-diphosphate -> L-glutamate + Diphosphate + 5-Phospho-beta-D-ribosylamine  (cytosol)
   Genes: BH719_RS05580

4. phosphoribosylglycinamide synthetase, EC 6.3.4.13
   ATP + Glycine + 5-Phospho-beta-D-ribosylamine -> ADP + N1-(5-Phospho-D-ribosyl)glycinamide + H+ + phosphate  (cytosol)
   Genes: BH719_RS05380

5. GAR transformylase-T, EC 2.1.2.-
   ATP + Formate + N1-(5-Phospho-D-ribosyl)glycinamide -> ADP + N2-Formyl-N1-(5-phospho-D-ribosyl)glycinamide + H+ + phosphate  (cytosol)
   Genes: BH719_RS00205

6. Phosphoribosylformylglycinamidine Synthase, EC 6.3.5.3
   ATP + N2-Formyl-N1-(5-phospho-D-ribosyl)glycinamide + L-glutamine + H2O -> ADP + 2-(Formamido)-N1-(5-phospho-D-ribosyl)acetamidine + L-glutamate + H+ + phosphate  (cytosol)
   Genes: BH719_RS05370 and BH719_RS05365 and BH719_RS05360

7. phosphoribosylaminoimidazole synthase, EC 6.3.3.1
   ATP + 2-(Formamido)-N1-(5-phospho-D-ribosyl)acetamidine -> ADP + 5-amino-1-(5-phospho-D-ribosyl)imidazole + 2 H+ + phosphate  (cytosol)
   Genes: BH719_RS05575

8. phosphoribosylaminoimidazolesuccinocarboxamide synthase, EC 6.3.2.6
   5-amino-1-(5-phospho-D-ribosyl)imidazole-4-carboxylate + L-aspartate + ATP -> (S)-2-[5-Amino-1-(5-phospho-D-ribosyl)imidazole-4-carboxamido]succinate + ADP + H+ + phosphate  (cytosol)
   Genes: BH719_RS05375

Genes: BH719_RS06030, BH719_RS00205, BH719_RS05580, BH719_RS05380, BH719_RS05575, BH719_RS05375, BH719_RS05370, BH719_RS05365, BH719_RS05360

Subsystem: Purine synthesis